# mitochondrial complex IV deficiency nuclear type 1

Organism: Mus musculus
Source: Rat Genome Database disease ontology annotations
Evidence codes: ISO sequence orthology

A COX deficiency, benign infantile mitochondrial myopathy that has material basis in homozygous or compound heterozygous mutation in the SURF1 gene on chromosome 9q34.2.

Genes annotated directly (17):
- Surf1 (surfeit gene 1): ISO from OMIM; ISO from ClinVar PMID:10443880
- Cox6b1 (cytochrome c oxidase, subunit 6B1): ISO from ClinVar PMID:25741868
- Coa8 (cytochrome c oxidase assembly factor 8): ISO from ClinVar PMID:25175347
- mt-Co3 (cytochrome c oxidase III, mitochondrial): ISO from ClinVar PMID:11063732
- Cox8a (cytochrome c oxidase subunit 8A): ISO from ClinVar PMID:25741868
- mt-Co2 (cytochrome c oxidase II, mitochondrial): ISO from ClinVar PMID:30315213
- Cox20 (cytochrome c oxidase assembly protein 20): ISO from ClinVar PMID:25741868
- Cox10 (heme A:farnesyltransferase cytochrome c oxidase assembly factor 10): ISO from ClinVar PMID:22592081
- Sco2 (SCO2 cytochrome c oxidase assembly protein): ISO from ClinVar PMID:25741868
- Cox18 (cytochrome c oxidase assembly protein 18): ISO from ClinVar PMID:25741868
- Sco1 (SCO1 cytochrome c oxidase assembly protein): ISO from ClinVar PMID:25741868
- Fastkd2 (FAST kinase domains 2): ISO from ClinVar PMID:25741868
- Taco1 (translational activator of mitochondrially encoded cytochrome c oxidase I): ISO from ClinVar PMID:25741868
- mt-Tl1 (tRNA leucine 1, mitochondrial): ISO from ClinVar PMID:10799437
- mt-Ts1 (tRNA serine 1, mitochondrial): ISO from ClinVar PMID:10094190
- Coa3 (cytochrome C oxidase assembly factor 3): ISO from ClinVar PMID:25604084
- mt-Tn (tRNA asparagine, mitochondrial): ISO from ClinVar PMID:10332045

Identifier: DOID:0070491
Synonyms: MC4DN1
Parent terms: is a autosomal recessive disease; is a COX deficiency, benign infantile mitochondrial myopathy
